One subsystem of Gut microbiome atlas model msp_0034, a genome-scale metabolic model of [Faecalibacterium] sp. CAG:74 (metagenomic species pangenome msp_0034): 14 reactions.
The model file names no subsystems; reactions are grouped by the subsystem or pathway that their identifiers have in BiGG, VMH, KEGG or MetaCyc, so a group may be only a fragment of its pathway.

1. 1-(5-Phospho-D-ribosyl)-ATP:pyrophosphate phosphoribosyl-transferase, EC 2.4.2.17
   ATP + PRPP → PPi + Phosphoribosyl-ATP  (cytosol)

2. Phosphoribosyl-ATP pyrophosphohydrolase, EC 3.6.1.31
   H2O + Phosphoribosyl-ATP → PPi + Phosphoribosyl-AMP  (cytosol)

3. 1-(5-phospho-D-ribosyl)-AMP 1,6-hydrolase, EC 3.5.4.19
   H2O + Phosphoribosyl-AMP ⇌ phosphoribosylformiminoaicar-phosphate  (cytosol)

4. N-(5'-Phospho-D-ribosylformimino)-5-amino-1-, EC 5.3.1.16
   phosphoribosylformiminoaicar-phosphate ⇌ phosphoribulosylformimino-AICAR-phosphate  (cytosol)

5. Imidazole-glycerol-3-phosphate synthase, EC 2.4.2.-, 4.1.3.-, 4.3.2.10
   L-Glutamine + phosphoribulosylformimino-AICAR-phosphate → L-Glutamate + H+ + D-erythro-imidazol-glycerol-phosphate + AICAR  (cytosol)

6. 5-Formiminotetrahydrofolate:L-glutamate N-formiminotransferase, EC 2.1.2.5
   L-Glutamate + 5-Formiminotetrahydrofolate ⇌ Tetrahydrofolate + N-Formimino-L-glutamate  (cytosol)

7. 5-Amino-2-oxopentanoate:2-oxoglutarate aminotransferase, EC 2.6.1.9
   2-Oxoglutarate + L-histidinol-phosphate ⇌ L-Glutamate + imidazole acetol-phosphate  (cytosol)

8. D-erythro-1-(Imidazol-4-yl)glycerol 3-phosphate hydro-lyase, EC 4.2.1.19
   D-erythro-imidazol-glycerol-phosphate → H2O + imidazole acetol-phosphate  (cytosol)

9. L-Histidine:beta-alanine ligase (AMP-forming), EC 6.3.2.11
   ATP + beta-Alanine + L-Histidine → PPi + AMP + Carnosine  (cytosol)

10. 4-imidazolone-5-propanoate amidohydrolase, EC 3.5.2.7
   H2O + 4-Imidazolone-5-propanoate → N-Formimino-L-glutamate  (cytosol)

11. 4,5-Dihydro-4-oxo-5-imidazolepropanoate hydro-lyase, EC 4.2.1.49
   4-Imidazolone-5-propanoate → H2O + Urocanate  (cytosol)

12. L-Histidinol-phosphate phosphohydrolase, EC 3.1.3.15
   H2O + L-histidinol-phosphate → Phosphate + H+ + L-Histidinol  (cytosol)

13. N(pai)-Methyl-L-histidine:beta-alanine ligase (AMP-forming), EC 3.4.13.20, 6.3.2.11
   ATP + beta-Alanine + 1-Methylhistidine → PPi + AMP + Anserine  (cytosol)

14. Imidazole acetaldehyde:NAD+ oxidoreductase, EC 1.2.1.3
   H2O + NAD + Imidazole acetaldehyde → NADH + 2 H+ + 4-Imidazoleacetate  (cytosol)

Subsystem: Histidine metabolism